Lipid metabolism > lipid degradation > fatty acid degradation > alternative beta-oxidation
Musa acuminata, MapMan bin assignment (PLAZA 5.0)

Identifier: 5.7.3.3
Parent bin: Lipid metabolism > lipid degradation > fatty acid degradation
Child terms with annotated genes: Lipid metabolism > lipid degradation > fatty acid degradation > alternative beta-oxidation > monofunctional enoyl-CoA hydratase (1); Lipid metabolism > lipid degradation > fatty acid degradation > alternative beta-oxidation > monofunctionial hydroxyacyl-CoA dehydrogenase (1)

Lipid metabolism > lipid degradation > fatty acid degradation > alternative beta-oxidation > monofunctional enoyl-CoA hydratase (1):
Ma11_g06910

Lipid metabolism > lipid degradation > fatty acid degradation > alternative beta-oxidation > monofunctionial hydroxyacyl-CoA dehydrogenase (1):
Ma08_g30510
